# Phenylalanine metabolism - Anguilla anguilla (European eel)
KEGG pathway aang00360
Organism: Anguilla anguilla (European eel) (Eukaryotes > Animals > Fishes > other Teleostei)
Genes are placed on KEGG's reference pathway by orthology. The organism may not use every step.
Class: Metabolism > Amino acid metabolism

Reactions:
Phenylpyruvate <=> L-Phenylalanine. L-Phenylalanine + 2-Oxoglutarate <=> Phenylpyruvate + L-Glutamate (R00694, EC 2.6.1.1, 2.6.1.5). Catalysed by tyrosine aminotransferase: tat (118227777); aspartate aminotransferase, cytoplasmic: got1l1 (118206233), got1 (118218456), 118221287; aspartate aminotransferase, mitochondrial: got2a (118227172).
Phenylpyruvate => 2-Hydroxyphenylacetate. Phenylpyruvate + Oxygen <=> 2-Hydroxyphenylacetate + CO2 (R01372, EC 1.13.11.27). Catalysed by 4-hydroxyphenylpyruvate dioxygenase: 118206996, hpda (118236130).
Phenylacetaldehyde <=> Phenylacetic acid. Phenylacetaldehyde + NAD+ + H2O <=> Phenylacetic acid + NADH + H+ (R02536, EC 1.2.1.5). Catalysed by aldehyde dehydrogenase (NAD(P)+): aldh3b1 (118216567), aldh3b4 (118237212).
Phenylacetaldehyde <=> Phenylacetic acid. Phenylacetaldehyde + NADP+ + H2O <=> Phenylacetic acid + NADPH + H+ (R02537, EC 1.2.1.5). Catalysed by aldehyde dehydrogenase (NAD(P)+): aldh3b1, aldh3b4.
Phenylpyruvate <=> 2-Hydroxy-3-phenylpropenoate (R01378, EC 5.3.2.1). Catalysed by phenylpyruvate tautomerase: mif (118231306).
L-Phenylalanine => Phenylpyruvate. L-Phenylalanine + H2O + Oxygen <=> Phenylpyruvate + Ammonia + Hydrogen peroxide (R00689, EC 1.4.3.2). Catalysed by L-amino-acid oxidase: il4i1 (118209514).
L-Phenylalanine => Phenethylamine. L-Phenylalanine <=> Phenethylamine + CO2 (R00699, EC 4.1.1.28). Catalysed by aromatic-L-amino-acid/L-tryptophan decarboxylase: ddc (118215271).
Phenethylamine <=> Phenylacetaldehyde. Phenethylamine + Oxygen + H2O <=> Phenylacetaldehyde + Ammonia + Hydrogen peroxide (R02613, EC 1.4.3.21, 1.4.3.4). Catalysed by monoamine oxidase: si:ch211-127i16.2 (118213078), 118214289, 118222203, 118222637; primary-amine oxidase: aoc2 (118216913).
L-Phenylalanine => L-Tyrosine. Tetrahydrobiopterin + L-Phenylalanine + Oxygen <=> Dihydrobiopterin + L-Tyrosine + H2O (R01795, EC 1.14.16.1). Catalysed by phenylalanine-4-hydroxylase: 118219078, pah (118232062).
